Fatty acid beta-oxidation in Onychostoma macrolepis

Class: Lipid metabolism. Proteins placed by automatic annotation (unreviewed entries).

Member: carnitine O-palmitoyltransferase (EC 2.3.1.21). Genes: CPT-1A (A0A481XUP0), G5714_024415 (A0A7J6BJL9), G5714_023212 (A0A7J6BKL0), G5714_017613 (A0A7J6C2B9), G5714_007900 (A0A7J6CU43), G5714_003576 (A0A7J6D9V7)
  (R)-carnitine + hexadecanoyl-CoA = O-hexadecanoyl-(R)-carnitine + CoA [RHEA:12661]
Member: carnitine O-palmitoyltransferase (EC 2.3.1.21); carnitine O-octanoyltransferase (EC 2.3.1.137). Genes: G5714_009316 (A0A7J6CST8)
  (R)-carnitine + hexadecanoyl-CoA = O-hexadecanoyl-(R)-carnitine + CoA [RHEA:12661]
  octanoyl-CoA + (R)-carnitine = O-octanoyl-(R)-carnitine + CoA [RHEA:17177]
  4,8-dimethylnonanoyl-CoA + (R)-carnitine = O-4,8-dimethylnonanoyl-(R)-carnitine + CoA [RHEA:44860]
  (R)-carnitine + (9Z)-octadecenoyl-CoA = O-(9Z)-octadecenoyl-(R)-carnitine + CoA [RHEA:44856]
  (5Z)-tetradecenoyl-CoA + (R)-carnitine = O-(5Z)-tetradecenoyl-(R)-carnitine + CoA [RHEA:44852]
  (9Z)-tetradecenoyl-CoA + (R)-carnitine = O-(9Z)-tetradecenoyl-(R)-carnitine + CoA [RHEA:44848]
  decanoyl-CoA + (R)-carnitine = O-decanoyl-(R)-carnitine + CoA [RHEA:44828]
  (R)-carnitine + octadecanoyl-CoA = O-octadecanoyl-(R)-carnitine + CoA [RHEA:44840]
  tetradecanoyl-CoA + (R)-carnitine = O-tetradecanoyl-(R)-carnitine + CoA [RHEA:44832]
  dodecanoyl-CoA + (R)-carnitine = O-dodecanoyl-R-carnitine + CoA [RHEA:40279]
  eicosanoyl-CoA + (R)-carnitine = O-eicosanoyl-(R)-carnitine + CoA [RHEA:44844]
Member: enoyl-CoA hydratase (EC 4.2.1.17); long-chain-3-hydroxyacyl-CoA dehydrogenase (EC 1.1.1.211). Genes: G5714_017207 (A0A7J6C549)
  a (3S)-3-hydroxyacyl-CoA = a (2E)-enoyl-CoA + H2O [RHEA:16105]
  a 4-saturated-(3S)-3-hydroxyacyl-CoA = a (3E)-enoyl-CoA + H2O [RHEA:20724]
  (3S)-hydroxyhexadecanoyl-CoA + NAD(+) = 3-oxohexadecanoyl-CoA + NADH + H(+) [RHEA:31159]
  (3S)-hydroxydecanoyl-CoA + NAD(+) = 3-oxodecanoyl-CoA + NADH + H(+) [RHEA:31187]
  (3S)-hydroxyoctanoyl-CoA + NAD(+) = 3-oxooctanoyl-CoA + NADH + H(+) [RHEA:31195]
  (3S)-hydroxyhexadecanoyl-CoA = (2E)-hexadecenoyl-CoA + H2O [RHEA:31163]
  (3S)-3-hydroxydodecanoyl-CoA = (2E)-dodecenoyl-CoA + H2O [RHEA:31075]
  (3S)-3-hydroxydodecanoyl-CoA + NAD(+) = 3-oxododecanoyl-CoA + NADH + H(+) [RHEA:31179]
  (3S)-hydroxytetradecanoyl-CoA + NAD(+) = 3-oxotetradecanoyl-CoA + NADH + H(+) [RHEA:31167]
  (3S)-hydroxyoctanoyl-CoA = (2E)-octenoyl-CoA + H2O [RHEA:31199]
  1'-[1,2-di-(9Z,12Z-octadecadienoyl)-sn-glycero-3-phospho]-3'-[1-(9Z,12Z-octadecadienoyl)-sn-glycero-3-phospho]-glycerol + (9Z,12Z)-octadecadienoyl-CoA = 1',3'-bis-[1,2-di-(9Z,12Z-octadecadienoyl)-sn-glycero-3-phospho]-glycerol + CoA [RHEA:43672]
  a long-chain (3S)-3-hydroxy fatty acyl-CoA + NAD(+) = a long-chain 3-oxo-fatty acyl-CoA + NADH + H(+) [RHEA:52656]
  1'-[1,2-di-(9Z,12Z-octadecadienoyl)-sn-glycero-3-phospho]-3'-[1-(9Z,12Z-octadecadienoyl)-sn-glycero-3-phospho]-glycerol + (9Z)-octadecenoyl-CoA = 1'-[1,2-di-(9Z,12Z-octadecadienoyl)-sn-glycero-3-phospho]-3'-[1-(9Z,12Z-octadecadienoyl)-2-(9Z-octadecenoyl)-sn-glycero-3-phospho]-glycerol + CoA [RHEA:43676]
  1'-[1,2-di-(9Z,12Z-octadecadienoyl)-sn-glycero-3-phospho]-3'-[1-(9Z,12Z-octadecadienoyl)-sn-glycero-3-phospho]-glycerol + hexadecanoyl-CoA = 1'-[1,2-di-(9Z,12Z-octadecadienoyl)-sn-glycero-3-phospho]-3'-[1-(9Z,12Z-octadecadienoyl)-2-hexadecanoyl-sn-glycero-3-phospho]-glycerol + CoA [RHEA:43680]
Member: enoyl-CoA hydratase (EC 4.2.1.17); long-chain-3-hydroxyacyl-CoA dehydrogenase (EC 1.1.1.211). Genes: G5714_020007 (A0A7J6BYL0)
  a (3S)-3-hydroxyacyl-CoA = a (2E)-enoyl-CoA + H2O [RHEA:16105]
  a 4-saturated-(3S)-3-hydroxyacyl-CoA = a (3E)-enoyl-CoA + H2O [RHEA:20724]
  (3S)-hydroxyhexadecanoyl-CoA + NAD(+) = 3-oxohexadecanoyl-CoA + NADH + H(+) [RHEA:31159]
  (3S)-hydroxydecanoyl-CoA + NAD(+) = 3-oxodecanoyl-CoA + NADH + H(+) [RHEA:31187]
  (3S)-hydroxyoctanoyl-CoA + NAD(+) = 3-oxooctanoyl-CoA + NADH + H(+) [RHEA:31195]
  (3S)-hydroxyhexadecanoyl-CoA = (2E)-hexadecenoyl-CoA + H2O [RHEA:31163]
  (3S)-3-hydroxydodecanoyl-CoA + NAD(+) = 3-oxododecanoyl-CoA + NADH + H(+) [RHEA:31179]
  (3S)-hydroxytetradecanoyl-CoA + NAD(+) = 3-oxotetradecanoyl-CoA + NADH + H(+) [RHEA:31167]
  (3S)-hydroxyoctanoyl-CoA = (2E)-octenoyl-CoA + H2O [RHEA:31199]
  (3S)-3-hydroxydodecanoyl-CoA = (2E)-dodecenoyl-CoA + H2O [RHEA:31075]
  a long-chain (3S)-3-hydroxy fatty acyl-CoA + NAD(+) = a long-chain 3-oxo-fatty acyl-CoA + NADH + H(+) [RHEA:52656]
  1'-[1,2-di-(9Z,12Z-octadecadienoyl)-sn-glycero-3-phospho]-3'-[1-(9Z,12Z-octadecadienoyl)-sn-glycero-3-phospho]-glycerol + (9Z,12Z)-octadecadienoyl-CoA = 1',3'-bis-[1,2-di-(9Z,12Z-octadecadienoyl)-sn-glycero-3-phospho]-glycerol + CoA [RHEA:43672]
  1'-[1,2-di-(9Z,12Z-octadecadienoyl)-sn-glycero-3-phospho]-3'-[1-(9Z,12Z-octadecadienoyl)-sn-glycero-3-phospho]-glycerol + (9Z)-octadecenoyl-CoA = 1'-[1,2-di-(9Z,12Z-octadecadienoyl)-sn-glycero-3-phospho]-3'-[1-(9Z,12Z-octadecadienoyl)-2-(9Z-octadecenoyl)-sn-glycero-3-phospho]-glycerol + CoA [RHEA:43676]
  1'-[1,2-di-(9Z,12Z-octadecadienoyl)-sn-glycero-3-phospho]-3'-[1-(9Z,12Z-octadecadienoyl)-sn-glycero-3-phospho]-glycerol + hexadecanoyl-CoA = 1'-[1,2-di-(9Z,12Z-octadecadienoyl)-sn-glycero-3-phospho]-3'-[1-(9Z,12Z-octadecadienoyl)-2-hexadecanoyl-sn-glycero-3-phospho]-glycerol + CoA [RHEA:43680]
Member: carnitine O-octanoyltransferase (EC 2.3.1.137). Genes: G5714_016013 (A0A7J6C7A8)
  octanoyl-CoA + (R)-carnitine = O-octanoyl-(R)-carnitine + CoA [RHEA:17177]
  4,8-dimethylnonanoyl-CoA + (R)-carnitine = O-4,8-dimethylnonanoyl-(R)-carnitine + CoA [RHEA:44860]
Member: 3-hydroxyacyl-CoA dehydrogenase (EC 1.1.1.35); enoyl-CoA hydratase (EC 4.2.1.17); Delta(3)-Delta(2)-enoyl-CoA isomerase (EC 5.3.3.8). Genes: G5714_010529 (A0A7J6CQD3)
  a (3S)-3-hydroxyacyl-CoA + NAD(+) = a 3-oxoacyl-CoA + NADH + H(+) [RHEA:22432]
  a 4-saturated-(3S)-3-hydroxyacyl-CoA = a (3E)-enoyl-CoA + H2O [RHEA:20724]
  a (3E)-enoyl-CoA = a 4-saturated (2E)-enoyl-CoA [RHEA:45228]
  a (3Z)-enoyl-CoA = a 4-saturated (2E)-enoyl-CoA [RHEA:45900]
  (3S)-hydroxyhexadecanoyl-CoA + NAD(+) = 3-oxohexadecanoyl-CoA + NADH + H(+) [RHEA:31159]
  (3S)-hydroxyhexanoyl-CoA = (2E)-hexenoyl-CoA + H2O [RHEA:30547]
  (3S)-hydroxydecanoyl-CoA = (2E)-decenoyl-CoA + H2O [RHEA:31191]
  (3S)-hydroxydecanoyl-CoA + NAD(+) = 3-oxodecanoyl-CoA + NADH + H(+) [RHEA:31187]
  (3E)-decenoyl-CoA = (2E)-decenoyl-CoA [RHEA:45752]
  (3E)-hexenoyl-CoA = (2E)-hexenoyl-CoA [RHEA:45736]
  (3S)-hydroxyhexadecanoyl-CoA = (2E)-hexadecenoyl-CoA + H2O [RHEA:31163]
  (3Z)-hexenoyl-CoA = (2E)-hexenoyl-CoA [RHEA:45748]
  (3E,5Z)-octadienoyl-CoA = (2E,5Z)-octadienoyl-CoA [RHEA:49932]
  (3E,5Z)-tetradecadienoyl-CoA = (2E,5Z)-tetradecadienoyl-CoA [RHEA:47464]
  (2E)-hexadecenedioyl-CoA + H2O = (3S)-hydroxyhexadecanedioyl-CoA [RHEA:40259]
  (2S,3S)-3-hydroxy-2-methylbutanoyl-CoA = (2E)-2-methylbut-2-enoyl-CoA + H2O [RHEA:31119]
  (3S)-hydroxyhexadecanedioyl-CoA + NAD(+) = 3-oxohexadecanedioyl-CoA + NADH + H(+) [RHEA:40267]
Member. Genes: G5714_014838 (A0A7J6C9W6)
  (3E,5Z,8Z,11Z,14Z)-eicosapentaenoyl-CoA = (2E,4E,8Z,11Z,14Z)-eicosapentaenoyl-CoA [RHEA:45224]
  (3E,5Z)-octadienoyl-CoA = (2E,4E)-octadienoyl-CoA [RHEA:45244]
Other members. Genes: G5714_009684 (A0A7J6CXQ2)
